# RNA processing > pre-mRNA splicing > U12-type-intron-specific minor spliceosome > U11 small nuclear ribonucleoprotein particle (snRNP) > protein factor (U11-59K)

Organism: Aquilegia oxysepala
Source: MapMan bin assignment (PLAZA 5.0)

Genes assigned to this bin (1):
- Aqoxy3G00498

Identifier: 16.2.4.1.3
Parent bin: RNA processing > pre-mRNA splicing > U12-type-intron-specific minor spliceosome > U11 small nuclear ribonucleoprotein particle (snRNP)
